Organism: Weissella viridescens. Proteins placed by automatic annotation (unreviewed entries).

Sub-pathway: 5-phospho-alpha-D-ribose 1-diphosphate from D-ribose 5-phosphate (route I)
Step 1 of 1: ribose-phosphate diphosphokinase (EC 2.7.6.1). Genes: prs (IV50_GL001300, A0A0R2H612)
  D-ribose 5-phosphate + ATP = 5-phospho-alpha-D-ribose 1-diphosphate + AMP + H(+) [RHEA:15609]

Pathway: 5-phospho-alpha-D-ribose 1-diphosphate biosynthesis (metabolic intermediate biosynthesis) in Weissella viridescens.
